TIMP4: predicted functional interactions
Reactome functional interaction network. Organism: Homo sapiens.

- TIMP4 has a predicted functional interaction (classifier score) with MMP14 (0.91), MMP2 (0.91).